Organism: Manihot esculenta
Source: MapMan bin assignment (MapMan store resource 540)

P-coumaroyl-CoA biosynthesis (20):
LOC110602360, LOC110603555, LOC110606554, LOC110613898, LOC110613960, LOC110614194, LOC110617743, LOC110619505, LOC110620815, LOC110621415, LOC110621896, LOC110622267, LOC110622826, LOC110625014, LOC110625755, LOC110626457, LOC110631250, LOC110631305, manes.16g052300, manes.16g052700

Flavonoid biosynthesis (53):
LOC110613186, LOC110617654, manes.18g083400, manes.11g079300, LOC110600753, LOC110607158, LOC110629134, LOC110618709, LOC110621779, LOC110607889, LOC110615791, LOC110610012, LOC110620419, LOC110625896, LOC110600155, LOC110619630, LOC110619770, LOC110623891, LOC110614594, LOC110628286, manes.10g077900, LOC110609679, LOC110624630, LOC110628699, LOC110625290,
LOC110624123, LOC110626048, LOC110629198, LOC110612397, manes.s013100, LOC110610779, LOC110600815, LOC110605532, LOC110625897, LOC110606120, LOC110630746, LOC110609989, LOC110602917, LOC110612862, manes.10g097000, LOC110625882, LOC110618128, LOC110610626, LOC110610342, LOC110618447, LOC110625883, LOC110622257, LOC110625592, LOC110617547, LOC110605890,
LOC110600156, LOC110619199, LOC110612286

Lignan biosynthesis (7):
LOC110609981 manes.02g014400 LOC110610161 LOC110604749 LOC110626965 LOC110602482 LOC110605546

MapMan bin: Secondary metabolism > phenolics
Identifier: 9.2
Parent bin: Secondary metabolism
Child terms with annotated genes: Secondary metabolism > phenolics > p-coumaroyl-CoA biosynthesis (20); Secondary metabolism > phenolics > flavonoid biosynthesis (53); Secondary metabolism > phenolics > lignan biosynthesis (7)
